One subsystem of EMBL GEMs Saccharomonospora paurometabolica YIM 90007, a genome-scale metabolic model of Saccharomonospora paurometabolica YIM 90007: 99 reactions and 41 genes.
The model file names no subsystems; reactions are grouped by the subsystem or pathway that their identifiers have in BiGG, VMH, KEGG or MetaCyc, so a group may be only a fragment of its pathway.

1. 3-oxoacyl-[acyl-carrier-protein] reductase (n-C4:0), EC 1.1.1.100
   Acetoacetyl-ACP + H+ + NADPH ⇌ (3R)-3-Hydroxyacyl-[acyl-carrier protein] + NADP+  (cytosol)
   Genes: WP_007023663.1 or WP_007024469.1 or WP_007024837.1 or WP_007025663.1

2. 3-hydroxyacyl-[acyl-carrier-protein] dehydratase (n-C4:0), EC 4.2.1.58
   (3R)-3-Hydroxyacyl-[acyl-carrier protein] → But-2-enoyl-[acyl-carrier protein] + H2O  (cytosol)

3. Enoyl-[acyl-carrier-protein] reductase (NADH) (n-C4:0), EC 2.3.1.-
   But-2-enoyl-[acyl-carrier protein] + H+ + NADH → Butyryl-ACP (n-C4:0ACP) + NAD+  (cytosol)
   Genes: WP_007023725.1

4. 3-oxoacyl-[acyl-carrier-protein] synthase (n-C6:0), EC 2.3.1.86
   Butyryl-ACP (n-C4:0ACP) + H+ + Malonyl-[acyl-carrier protein] → 3-Oxohexanoyl-[acyl-carrier protein] + Acyl carrier protein + CO2  (cytosol)
   Genes: WP_040924450.1

5. 3-oxoacyl-[acyl-carrier-protein] reductase (n-C6:0), EC 2.3.1.86
   3-Oxohexanoyl-[acyl-carrier protein] + H+ + NADPH ⇌ (R)-3-Hydroxyhexanoyl-[acyl-carrier protein] + NADP+  (cytosol)
   Genes: WP_007023663.1 or WP_007024469.1 or WP_007024837.1 or WP_007025663.1

6. 3-hydroxyacyl-[acyl-carrier-protein] dehydratase (n-C6:0), EC 4.2.1.59
   (R)-3-Hydroxyhexanoyl-[acyl-carrier protein] → H2O + Trans-Hex-2-enoyl-[acyl-carrier protein]  (cytosol)

7. Enoyl-[acyl-carrier-protein] reductase (NADH) (n-C6:0), EC 2.3.1.-
   H+ + NADH + Trans-Hex-2-enoyl-[acyl-carrier protein] → Hexanoyl-ACP (n-C6:0ACP) + NAD+  (cytosol)
   Genes: WP_007023725.1

8. 3-oxoacyl-[acyl-carrier-protein] synthase (n-C8:0), EC 2.3.1.86
   H+ + Hexanoyl-ACP (n-C6:0ACP) + Malonyl-[acyl-carrier protein] → 3-Oxooctanoyl-[acyl-carrier protein] + Acyl carrier protein + CO2  (cytosol)
   Genes: WP_040924450.1

9. 3-oxoacyl-[acyl-carrier-protein] reductase (n-C8:0), EC 2.3.1.86
   3-Oxooctanoyl-[acyl-carrier protein] + H+ + NADPH ⇌ (R)-3-Hydroxyoctanoyl-[acyl-carrier protein] + NADP+  (cytosol)
   Genes: WP_007023663.1 or WP_007024469.1 or WP_007024837.1 or WP_007025663.1

10. Acyl-[acyl-carrier-protein] synthetase (n-C14:0), EC 6.2.1.20
   Acyl carrier protein + ATP + Tetradecanoate (n-C14:0) → AMP + Myristoyl-ACP (n-C14:0ACP) + Diphosphate  (cytosol)
   Genes: WP_007023193.1

11. 3-oxoacyl-[acyl-carrier-protein] synthase (n-C16:0), EC 2.3.1.86
   H+ + Malonyl-[acyl-carrier protein] + Myristoyl-ACP (n-C14:0ACP) → 3-Oxohexadecanoyl-[acyl-carrier protein] + Acyl carrier protein + CO2  (cytosol)
   Genes: WP_040924450.1

12. 3-oxoacyl-[acyl-carrier-protein] reductase (n-C16:0), EC 2.3.1.86
   3-Oxohexadecanoyl-[acyl-carrier protein] + H+ + NADPH ⇌ R-3-hydroxypalmitoyl-[acyl-carrier protein] + NADP+  (cytosol)
   Genes: WP_007023663.1 or WP_007024469.1 or WP_007024837.1 or WP_007025663.1

13. 3-hydroxyacyl-[acyl-carrier-protein] dehydratase (n-C16:0), EC 4.2.1.59
   R-3-hydroxypalmitoyl-[acyl-carrier protein] → H2O + Trans-Hexadec-2-enoyl-[acyl-carrier protein]  (cytosol)

14. Enoyl-[acyl-carrier-protein] reductase (NADH) (n-C16:0), EC 1.3.1.9
   H+ + NADH + Trans-Hexadec-2-enoyl-[acyl-carrier protein] → NAD+ + Palmitoyl-ACP (n-C16:0ACP)  (cytosol)
   Genes: WP_007023725.1

15. 3-oxoacyl-[acyl-carrier-protein] synthase (n-C18:0), EC 2.3.1.41
   H+ + Malonyl-[acyl-carrier protein] + Palmitoyl-ACP (n-C16:0ACP) → 3-Oxooctadecanoyl-[acyl-carrier protein] + Acyl carrier protein + CO2  (cytosol)
   Genes: WP_040924450.1

16. 3-oxoacyl-[acyl-carrier-protein] reductase (n-C18:0), EC 1.1.1.100
   3-Oxooctadecanoyl-[acyl-carrier protein] + H+ + NADPH ⇌ (R)-3-Hydroxyoctadecanoyl-[acyl-carrier protein] + NADP+  (cytosol)
   Genes: WP_007023663.1 or WP_007024469.1 or WP_007024837.1 or WP_007025663.1

17. 3-hydroxyacyl-[acyl-carrier-protein] dehydratase (n-C18:0), EC 4.2.1.61
   (R)-3-Hydroxyoctadecanoyl-[acyl-carrier protein] → H2O + Trans-octadec-2-enoyl-[acyl-carrier protein]  (cytosol)

18. Enoyl-[acyl-carrier-protein] reductase (NADH) (n-C18:0), EC 1.3.1.9
   H+ + NADH + Trans-octadec-2-enoyl-[acyl-carrier protein] → NAD+ + Octadecanoyl-ACP (n-C18:0ACP)  (cytosol)
   Genes: WP_007023725.1

19. Acyl-[acyl-carrier-protein] synthetase  (n-C14:1), EC 6.2.1.20
   Acyl carrier protein + ATP + Tetradecenoate (n-C14:1) → AMP + Diphosphate + Cis-tetradec-7-enoyl-[acyl-carrier protein] (n-C14:1)  (cytosol)
   Genes: WP_007023193.1

20. 3-oxoacyl-[acyl-carrier-protein] synthase (n-C16:1), EC 2.3.1.41
   H+ + Malonyl-[acyl-carrier protein] + Cis-tetradec-7-enoyl-[acyl-carrier protein] (n-C14:1) → 3-oxo-cis-palm-9-eoyl-[acyl-carrier protein] + Acyl carrier protein + CO2  (cytosol)
   Genes: WP_040924450.1

21. 3-oxoacyl-[acyl-carrier-protein] reductase (n-C16:1), EC 1.1.1.100
   3-oxo-cis-palm-9-eoyl-[acyl-carrier protein] + H+ + NADPH → (R)-3-hydroxy-cis-palm-9-eoyl-[acyl-carrier protein] + NADP+  (cytosol)
   Genes: WP_007023663.1 or WP_007024469.1 or WP_007024837.1 or WP_007025663.1

22. 3-hydroxyacyl-[acyl-carrier-protein] dehydratase (n-C16:1), EC 4.2.1.61
   (R)-3-hydroxy-cis-palm-9-eoyl-[acyl-carrier protein] → H2O + Trans-3-cis-9-palmitoleoyl-[acyl-carrier protein]  (cytosol)

23. Enoyl-[acyl-carrier-protein] reductase (NADH) (n-C16:1), EC 1.3.1.9
   H+ + NADH + Trans-3-cis-9-palmitoleoyl-[acyl-carrier protein] → Cis-hexadec-9-enoyl-[acyl-carrier protein] (n-C16:1) + NAD+  (cytosol)
   Genes: WP_007023725.1

24. 3-oxoacyl-[acyl-carrier-protein] synthase (n-C18:1), EC 2.3.1.179
   H+ + Cis-hexadec-9-enoyl-[acyl-carrier protein] (n-C16:1) + Malonyl-[acyl-carrier protein] → 3-oxo-cis-vacc-11-enoyl-[acyl-carrier protein] + Acyl carrier protein + CO2  (cytosol)
   Genes: WP_040924450.1

25. 3-oxoacyl-[acyl-carrier-protein] reductase (n-C18:1), EC 1.1.1.100
   3-oxo-cis-vacc-11-enoyl-[acyl-carrier protein] + H+ + NADPH → (R)-3-hydroxy-cis-vacc-11-enoyl-[acyl-carrier protein] + NADP+  (cytosol)
   Genes: WP_007023663.1 or WP_007024469.1 or WP_007024837.1 or WP_007025663.1

26. 3-hydroxyacyl-[acyl-carrier-protein] dehydratase (n-C18:1), EC 4.2.1.61
   (R)-3-hydroxy-cis-vacc-11-enoyl-[acyl-carrier protein] → H2O + Trans-3-cis-11-vacceoyl-[acyl-carrier protein]  (cytosol)

27. Enoyl-[acyl-carrier-protein] reductase (NADH) (n-C18:1), EC 1.3.1.9
   H+ + NADH + Trans-3-cis-11-vacceoyl-[acyl-carrier protein] → NAD+ + Cis-octadec-11-enoyl-[acyl-carrier protein] (n-C18:1)  (cytosol)
   Genes: WP_007023725.1

28. Acyl-[acyl-carrier-protein] synthetase  (n-C16:0), EC 6.2.1.20
   Acyl carrier protein + ATP + Hexadecanoate (n-C16:0) → AMP + Palmitoyl-ACP (n-C16:0ACP) + Diphosphate  (cytosol)
   Genes: WP_007023193.1

29. Acyl-[acyl-carrier-protein] synthetase  (n-C16:1)
   Acyl carrier protein + ATP + Hexadecenoate (n-C16:1) → AMP + Cis-hexadec-9-enoyl-[acyl-carrier protein] (n-C16:1) + Diphosphate  (cytosol)
   Genes: WP_007023193.1

30. Acyl-[acyl-carrier-protein] synthetase  (n-C18:1)
   Acyl carrier protein + ATP + Octadecenoate (n-C18:1) → AMP + Cis-octadec-11-enoyl-[acyl-carrier protein] (n-C18:1) + Diphosphate  (cytosol)
   Genes: WP_007023193.1

31. Acyl-[acyl-carrier-protein] synthetase  (n-C18:0), EC 6.2.1.20
   Acyl carrier protein + ATP + Octadecanoate (n-C18:0) → AMP + Octadecanoyl-ACP (n-C18:0ACP) + Diphosphate  (cytosol)
   Genes: WP_007023193.1

32. Acyl-[acyl-carrier-protein] synthetase  (n-C12:0), EC 6.2.1.
   Acyl carrier protein + ATP + Dodecanoate (n-C12:0) → AMP + Dodecanoyl-ACP (n-C12:0ACP) + Diphosphate  (cytosol)
   Genes: WP_007023193.1

33. 3-oxoacyl-[acyl-carrier-protein] synthase (n-C14:0), EC 2.3.1.86
   Dodecanoyl-ACP (n-C12:0ACP) + H+ + Malonyl-[acyl-carrier protein] → 3-Oxotetradecanoyl-[acyl-carrier protein] + Acyl carrier protein + CO2  (cytosol)
   Genes: WP_040924450.1

34. 3-oxoacyl-[acyl-carrier-protein] reductase (n-C14:0), EC 2.3.1.86
   3-Oxotetradecanoyl-[acyl-carrier protein] + H+ + NADPH ⇌ (R)-3-Hydroxytetradecanoyl-[acyl-carrier protein] + NADP+  (cytosol)
   Genes: WP_007023663.1 or WP_007024469.1 or WP_007024837.1 or WP_007025663.1

35. Acyl-[acyl-carrier-protein] synthetase  (n-C10:0), EC 6.2.1.20
   Acyl carrier protein + ATP + Decanoate (n-C10:0) → AMP + Decanoyl-ACP (n-C10:0ACP) + Diphosphate  (cytosol)
   Genes: WP_007023193.1

36. 3-oxoacyl-[acyl-carrier-protein] synthase (n-C12:0), EC 2.3.1.86
   Decanoyl-ACP (n-C10:0ACP) + H+ + Malonyl-[acyl-carrier protein] → 3-Oxododecanoyl-[acyl-carrier protein] + Acyl carrier protein + CO2  (cytosol)
   Genes: WP_040924450.1

37. 3-oxoacyl-[acyl-carrier-protein] reductase (n-C12:0), EC 2.3.1.86
   3-Oxododecanoyl-[acyl-carrier protein] + H+ + NADPH ⇌ (R)-3-Hydroxydodecanoyl-[acyl-carrier protein] + NADP+  (cytosol)
   Genes: WP_007023663.1 or WP_007024469.1 or WP_007024837.1 or WP_007025663.1

38. Acyl-[acyl-carrier-protein] synthetase  (n-C8:0), EC 6.2.1.
   Acyl carrier protein + ATP + Octanoate (n-C8:0) → AMP + Octanoyl-ACP (n-C8:0ACP) + Diphosphate  (cytosol)
   Genes: WP_007023193.1

39. 3-oxoacyl-[acyl-carrier-protein] synthase (n-C10:0), EC 2.3.1.86
   H+ + Malonyl-[acyl-carrier protein] + Octanoyl-ACP (n-C8:0ACP) → 3-Oxodecanoyl-[acyl-carrier protein] + Acyl carrier protein + CO2  (cytosol)
   Genes: WP_040924450.1

40. 3-oxoacyl-[acyl-carrier-protein] reductase (n-C10:0), EC 2.3.1.86
   3-Oxodecanoyl-[acyl-carrier protein] + H+ + NADPH ⇌ (R)-3-Hydroxydecanoyl-[acyl-carrier protein] + NADP+  (cytosol)
   Genes: WP_007023663.1 or WP_007024469.1 or WP_007024837.1 or WP_007025663.1

41. 3-hydroxyacyl-[acyl-carrier-protein] dehydratase (n-C10:0), EC 4.2.1.59
   (R)-3-Hydroxydecanoyl-[acyl-carrier protein] → H2O + Trans-Dec-2-enoyl-[acyl-carrier protein]  (cytosol)

42. Enoyl-[acyl-carrier-protein] reductase (NADH) (n-C10:0), EC 2.3.1.-
   H+ + NADH + Trans-Dec-2-enoyl-[acyl-carrier protein] → Decanoyl-ACP (n-C10:0ACP) + NAD+  (cytosol)
   Genes: WP_007023725.1

43. Trans-2-decenoyl-ACP isomerase
   Trans-Dec-2-enoyl-[acyl-carrier protein] ⇌ Cis-dec-3-enoyl-[acyl-carrier protein] (n-C10:1)  (cytosol)

44. 3-oxoacyl-[acyl-carrier-protein] synthase (n-C12:1), EC 2.3.1.41
   Cis-dec-3-enoyl-[acyl-carrier protein] (n-C10:1) + H+ + Malonyl-[acyl-carrier protein] → 3-oxo-cis-dodec-5-enoyl-[acyl-carrier protein] + Acyl carrier protein + CO2  (cytosol)
   Genes: WP_040924450.1

45. 3-oxoacyl-[acyl-carrier-protein] reductase (n-C12:1), EC 1.1.1.100
   3-oxo-cis-dodec-5-enoyl-[acyl-carrier protein] + H+ + NADPH → (R)-3-hydroxy-cis-dodec-5-enoyl-[acyl-carrier protein] + NADP+  (cytosol)
   Genes: WP_007023663.1 or WP_007024469.1 or WP_007024837.1 or WP_007025663.1

46. 3-hydroxyacyl-[acyl-carrier-protein] dehydratase (n-C12:1), EC 4.2.1.61
   (R)-3-hydroxy-cis-dodec-5-enoyl-[acyl-carrier protein] → H2O + Trans-3-cis-5-dodecenoyl-[acyl-carrier protein]  (cytosol)

47. Enoyl-[acyl-carrier-protein] reductase (NADH) (n-C12:1), EC 1.3.1.9
   H+ + NADH + Trans-3-cis-5-dodecenoyl-[acyl-carrier protein] → Cis-dodec-5-enoyl-[acyl-carrier protein] (n-C12:1) + NAD+  (cytosol)
   Genes: WP_007023725.1

48. 3-oxoacyl-[acyl-carrier-protein] synthase (n-C14:1), EC 2.3.1.41
   Cis-dodec-5-enoyl-[acyl-carrier protein] (n-C12:1) + H+ + Malonyl-[acyl-carrier protein] → 3-oxo-cis-myristol-7-eoyl-[acyl-carrier protein] + Acyl carrier protein + CO2  (cytosol)
   Genes: WP_040924450.1

49. 3-oxoacyl-[acyl-carrier-protein] reductase (n-C14:1), EC 1.1.1.100
   3-oxo-cis-myristol-7-eoyl-[acyl-carrier protein] + H+ + NADPH → (R)-3-hydroxy-cis-myristol-7-eoyl-[acyl-carrier protein] + NADP+  (cytosol)
   Genes: WP_007023663.1 or WP_007024469.1 or WP_007024837.1 or WP_007025663.1

50. 3-hydroxyacyl-[acyl-carrier-protein] dehydratase (n-C14:1), EC 4.2.1.61
   (R)-3-hydroxy-cis-myristol-7-eoyl-[acyl-carrier protein] → H2O + Trans-3-cis-7-myristoleoyl-[acyl-carrier protein]  (cytosol)

51. Enoyl-[acyl-carrier-protein] reductase (NADH) (n-C14:1), EC 1.3.1.9
   H+ + NADH + Trans-3-cis-7-myristoleoyl-[acyl-carrier protein] → NAD+ + Cis-tetradec-7-enoyl-[acyl-carrier protein] (n-C14:1)  (cytosol)
   Genes: WP_007023725.1

52. D-alanine-D-alanine ligase (reversible), EC 6.3.2.4
   2 D-Alanine + ATP ⇌ ADP + D-Alanyl-D-alanine + H+ + Phosphate  (cytosol)
   Genes: WP_007023914.1 or WP_007026936.1 or WP_084258566.1

53. UDP-N-acetylmuramoyl-L-alanyl-D-glutamyl-meso-2,6-diaminopimeloyl-D-alanyl-D-alanine synthetase, EC 6.3.2.10
   D-Alanyl-D-alanine + ATP + UDP-N-acetylmuramoyl-L-alanyl-D-gamma-glutamyl-meso-2,6-diaminopimelate → ADP + H+ + Phosphate + UDP-N-acetylmuramoyl-L-alanyl-D-glutamyl-meso-2,6-diaminopimeloyl-D-alanyl-D-alanine  (cytosol)
   Genes: WP_007026523.1

54. Phospho-N-acetylmuramoyl-pentapeptide-transferase (meso-2,6-diaminopimelate), EC 2.7.8.13
   Undecaprenyl phosphate + UDP-N-acetylmuramoyl-L-alanyl-D-glutamyl-meso-2,6-diaminopimeloyl-D-alanyl-D-alanine → Undecaprenyl-diphospho-N-acetylmuramoyl-L-alanyl-D-glutamyl-meso-2,6-diaminopimeloyl-D-alanyl-D-alanine + UMP  (cytosol)
   Genes: WP_007026524.1

55. UDP-N-acetylglucosamine-N-acetylmuramyl-(pentapeptide)pyrophosphoryl-undecaprenol N-acetylglucosamine transferase, EC 2.4.1.227
   UDP-N-acetyl-D-glucosamine + Undecaprenyl-diphospho-N-acetylmuramoyl-L-alanyl-D-glutamyl-meso-2,6-diaminopimeloyl-D-alanyl-D-alanine → H+ + Undecaprenyl-diphospho-N-acetylmuramoyl-(N-acetylglucosamine)-L-ala-D-glu-meso-2,6-diaminopimeloyl-D-ala-D-ala + UDP  (cytosol)
   Genes: WP_007027482.1

56. Fatty-acid-CoA ligase (decanoate transport via vectoral Co-A coupling)
   ATP [cytosol] + CoA [cytosol] + Decanoate (n-C10:0) [periplasm] + H+ [periplasm] → AMP [cytosol] + Decanoyl-CoA (n-C10:0CoA) [cytosol] + H+ [cytosol] + Diphosphate [cytosol]
   Genes: WP_007023173.1 or WP_007023996.1 or WP_007024839.1 or WP_007026577.1 or WP_007027081.1

57. Fatty-acid-CoA thioesterase (decanoate), EC 3.1.2.2
   Decanoyl-CoA (n-C10:0CoA) + H2O → CoA + Decanoate (n-C10:0) + H+  (cytosol)
   Genes: WP_007027154.1

58. Fatty-acid-CoA ligase (dodecanoate transport via vectoral Co-A coupling)
   ATP [cytosol] + CoA [cytosol] + Dodecanoate (n-C12:0) [periplasm] + H+ [periplasm] → AMP [cytosol] + Dodecanoyl-CoA (n-C12:0CoA) [cytosol] + H+ [cytosol] + Diphosphate [cytosol]
   Genes: WP_007023173.1 or WP_007023996.1 or WP_007024839.1 or WP_007026577.1 or WP_007027081.1

59. Fatty-acid-CoA thioesterase (dodecanoate), EC 3.1.2.2
   Dodecanoyl-CoA (n-C12:0CoA) + H2O → CoA + Dodecanoate (n-C12:0) + H+  (cytosol)
   Genes: WP_007027154.1

60. Fatty-acid-CoA ligase (tetradecanoate transport via vectoral Co-A coupling)
   ATP [cytosol] + CoA [cytosol] + H+ [periplasm] + Tetradecanoate (n-C14:0) [periplasm] → AMP [cytosol] + H+ [cytosol] + Diphosphate [cytosol] + Tetradecanoyl-CoA (n-C14:0CoA) [cytosol]
   Genes: WP_007023173.1 or WP_007023996.1 or WP_007024839.1 or WP_007026577.1 or WP_007027081.1

61. Fatty-acid-CoA thioesterase (tetradecanoate), EC 3.1.2.2
   H2O + Tetradecanoyl-CoA (n-C14:0CoA) → CoA + H+ + Tetradecanoate (n-C14:0)  (cytosol)
   Genes: WP_007027154.1

62. Fatty-acid-CoA ligase (tetradecenoate transport via vectoral Co-A coupling)
   ATP [cytosol] + CoA [cytosol] + H+ [periplasm] + Tetradecenoate (n-C14:1) [periplasm] → AMP [cytosol] + H+ [cytosol] + Diphosphate [cytosol] + Tetradecenoyl-CoA (n-C14:1CoA) [cytosol]
   Genes: WP_007023173.1 or WP_007023996.1 or WP_007024839.1 or WP_007026577.1 or WP_007027081.1

63. Fatty-acid-CoA thioesterase (tetradecenoate)
   H2O + Tetradecenoyl-CoA (n-C14:1CoA) → CoA + H+ + Tetradecenoate (n-C14:1)  (cytosol)
   Genes: WP_007027154.1

64. Fatty-acid-CoA ligase (hexadecanoate transport via vectoral Co-A coupling)
   ATP [cytosol] + CoA [cytosol] + H+ [periplasm] + Hexadecanoate (n-C16:0) [periplasm] → AMP [cytosol] + H+ [cytosol] + Palmitoyl-CoA (n-C16:0CoA) [cytosol] + Diphosphate [cytosol]
   Genes: WP_007023173.1 or WP_007023996.1 or WP_007024839.1 or WP_007026577.1 or WP_007027081.1

65. Fatty-acid-CoA thioesterase (hexadecanoate), EC 3.1.2.22
   H2O + Palmitoyl-CoA (n-C16:0CoA) → CoA + H+ + Hexadecanoate (n-C16:0)  (cytosol)
   Genes: WP_007027154.1

66. Fatty-acid-CoA ligase (hexadecenoate transport via vectoral Co-A coupling)
   ATP [cytosol] + CoA [cytosol] + H+ [periplasm] + Hexadecenoate (n-C16:1) [periplasm] → AMP [cytosol] + H+ [cytosol] + Hexadecenoyl-CoA (n-C16:1CoA) [cytosol] + Diphosphate [cytosol]
   Genes: WP_007023173.1 or WP_007023996.1 or WP_007024839.1 or WP_007026577.1 or WP_007027081.1

67. Fatty-acid-CoA thioesterase (hexadecenoate)
   H2O + Hexadecenoyl-CoA (n-C16:1CoA) → CoA + H+ + Hexadecenoate (n-C16:1)  (cytosol)
   Genes: WP_007027154.1

68. Fatty-acid-CoA ligase (octadecanoate transport via vectoral Co-A coupling)
   ATP [cytosol] + CoA [cytosol] + H+ [periplasm] + Octadecanoate (n-C18:0) [periplasm] → AMP [cytosol] + H+ [cytosol] + Diphosphate [cytosol] + Stearoyl-CoA (n-C18:0CoA) [cytosol]
   Genes: WP_007023173.1 or WP_007023996.1 or WP_007024839.1 or WP_007026577.1 or WP_007027081.1

69. Fatty-acid-CoA thioesterase (octadecanoate), EC 3.1.2.2
   H2O + Stearoyl-CoA (n-C18:0CoA) → CoA + H+ + Octadecanoate (n-C18:0)  (cytosol)
   Genes: WP_007027154.1

70. Fatty-acid-CoA ligase (octadecenoate transport via vectoral Co-A coupling)
   ATP [cytosol] + CoA [cytosol] + H+ [periplasm] + Octadecenoate (n-C18:1) [periplasm] → AMP [cytosol] + H+ [cytosol] + Octadecenoyl-CoA (n-C18:1CoA) [cytosol] + Diphosphate [cytosol]
   Genes: WP_007023173.1 or WP_007023996.1 or WP_007024839.1 or WP_007026577.1 or WP_007027081.1

71. Fatty-acid-CoA thioesterase (octadecenoate)
   H2O + Octadecenoyl-CoA (n-C18:1CoA) → CoA + H+ + Octadecenoate (n-C18:1)  (cytosol)
   Genes: WP_007027154.1

72. Fatty-acid-CoA ligase (hexanoate transport via vectoral Co-A coupling)
   ATP [cytosol] + CoA [cytosol] + H+ [periplasm] + Hexanoate (n-C6:0) [periplasm] → AMP [cytosol] + H+ [cytosol] + Hexanoyl-CoA (n-C6:0CoA) [cytosol] + Diphosphate [cytosol]
   Genes: WP_007023173.1 or WP_007023996.1 or WP_007024839.1 or WP_007026577.1 or WP_007027081.1

73. Fatty-acid-CoA thioesterase (hexanoate)
   H2O + Hexanoyl-CoA (n-C6:0CoA) → CoA + H+ + Hexanoate (n-C6:0)  (cytosol)
   Genes: WP_007027154.1

74. Fatty-acid-CoA ligase (octanoate transport via vectoral Co-A coupling)
   ATP [cytosol] + CoA [cytosol] + H+ [periplasm] + Octanoate (n-C8:0) [periplasm] → AMP [cytosol] + H+ [cytosol] + Octanoyl-CoA (n-C8:0CoA) [cytosol] + Diphosphate [cytosol]
   Genes: WP_007023173.1 or WP_007023996.1 or WP_007024839.1 or WP_007026577.1 or WP_007027081.1

75. Fatty-acid-CoA thioesterase (octanoate)
   H2O + Octanoyl-CoA (n-C8:0CoA) → CoA + H+ + Octanoate (n-C8:0)  (cytosol)
   Genes: WP_007027154.1

76. Glucosamine-1-phosphate N-acetyltransferase, EC 2.3.1.157
   Acetyl-CoA + D-Glucosamine 1-phosphate → N-Acetyl-D-glucosamine 1-phosphate + CoA + H+  (cytosol)
   Genes: WP_007023513.1

77. UDP-N-acetylglucosamine diphosphorylase, EC 2.7.7.23
   N-Acetyl-D-glucosamine 1-phosphate + H+ + UTP → Diphosphate + UDP-N-acetyl-D-glucosamine  (cytosol)
   Genes: WP_007023513.1

78. UDP-N-acetylglucosamine 1-carboxyvinyltransferase, EC 2.5.1.7
   Phosphoenolpyruvate + UDP-N-acetyl-D-glucosamine → Phosphate + UDP-N-acetyl-3-O-(1-carboxyvinyl)-D-glucosamine  (cytosol)
   Genes: WP_007023374.1

79. UDP-N-acetylenolpyruvoylglucosamine reductase, EC 1.3.1.98
   H+ + NADPH + UDP-N-acetyl-3-O-(1-carboxyvinyl)-D-glucosamine → NADP+ + UDP-N-acetylmuramate  (cytosol)
   Genes: WP_007024394.1

80. UDP-N-acetylmuramoyl-L-alanine synthetase, EC 6.3.2.8
   L-Alanine + ATP + UDP-N-acetylmuramate → ADP + H+ + Phosphate + UDP-N-acetylmuramoyl-L-alanine  (cytosol)

81. UDP-N-acetylmuramoyl-L-alanyl-D-glutamate synthetase, EC 6.3.2.9
   ATP + D-Glutamate + UDP-N-acetylmuramoyl-L-alanine → ADP + H+ + Phosphate + UDP-N-acetylmuramoyl-L-alanyl-D-glutamate  (cytosol)

82. UDP-N-acetylmuramoyl-L-alanyl-D-glutamyl-meso-2,6-diaminopimelate synthetase, EC 6.3.2.13
   Meso-2,6-Diaminoheptanedioate + ATP + UDP-N-acetylmuramoyl-L-alanyl-D-glutamate → ADP + H+ + Phosphate + UDP-N-acetylmuramoyl-L-alanyl-D-gamma-glutamyl-meso-2,6-diaminopimelate  (cytosol)
   Genes: WP_007026522.1

83. Alpha-D-glucose cytidylyltransferase, EC 2.7.7.33
   CTP + D-Glucose 1-phosphate + H+ ⇌ Diphosphate + CDP-glucose  (cytosol)

84. CDP glucose 4 6 dehydratase, EC 4.2.1.45
   CDP-glucose → H2O + CDP-4-dehydro-6-deoxy-D-glucose  (cytosol)

85. CDP 4 dehydro 6 deoxyglucose reductase
   H+ + NADH + CDP-4-dehydro-6-deoxy-D-glucose → H2O + NAD+ + CDP-4-dehydro-3-6-dideoxy-D-glucose  (cytosol)

86. CDP abequose synthase
   H+ + NADH + CDP-4-dehydro-3-6-dideoxy-D-glucose → NAD+ + CDP-abequose  (cytosol)

87. Glucose-1-phosphate thymidylyltransferase, EC 2.7.7.24
   DTTP + D-Glucose 1-phosphate + H+ → DTDPglucose + Diphosphate  (cytosol)
   Genes: WP_007025152.1

88. DTDPglucose 4,6-dehydratase, EC 4.2.1.46
   DTDPglucose → DTDP-4-dehydro-6-deoxy-D-glucose + H2O  (cytosol)
   Genes: WP_007023601.1 or WP_007023689.1 or WP_007026234.1 or WP_007026253.1 or WP_007026304.1

89. DTDP-4-dehydrorhamnose 3,5-epimerase, EC 5.1.3.13
   DTDP-4-dehydro-6-deoxy-D-glucose → DTDP-4-dehydro-6-deoxy-L-mannose  (cytosol)
   Genes: WP_007024218.1

90. DTDP-4-dehydrorhamnose reductase, EC 1.1.1.133
   DTDP-4-dehydro-6-deoxy-L-mannose + H+ + NADPH → DTDP-L-rhamnose + NADP+  (cytosol)
   Genes: WP_007026235.1

91. UTP-glucose-1-phosphate uridylyltransferase (irreversible), EC 2.7.7.9
   D-Glucose 1-phosphate + H+ + UTP → Diphosphate + UDPglucose  (cytosol)
   Genes: WP_007023242.1

92. UDPglucose 6-dehydrogenase, EC 1.1.1.22
   H2O + 2 NAD+ + UDPglucose → 3 H+ + 2 NADH + UDP-D-glucuronate  (cytosol)
   Genes: WP_007023600.1 or WP_007023979.1 or WP_007026547.1

93. Glutamine-fructose-6-phosphate transaminase, EC 2.6.1.16
   D-Fructose 6-phosphate + L-Glutamine → D-Glucosamine 6-phosphate + L-Glutamate  (cytosol)
   Genes: WP_028662686.1 or WP_040924685.1

94. Phosphoglucosamine mutase, EC 5.4.2.10
   D-Glucosamine 1-phosphate ⇌ D-Glucosamine 6-phosphate  (cytosol)

95. Glutamate racemase, EC 5.1.1.3
   D-Glutamate ⇌ L-Glutamate  (cytosol)
   Genes: WP_026455632.1

96. Mannose-1-phosphate guanylyltransferase (GDP), EC 2.7.7.22
   GDP + H+ + D-Mannose 1-phosphate → GDP-D-mannose + Phosphate  (cytosol)

97. Myo-inositol 1-phosphatase, EC 3.1.3.25
   H2O + 1D-myo-Inositol 1-phosphate → Myo-Inositol + Phosphate  (cytosol)
   Genes: WP_007026428.1 or WP_084258238.1

98. O-antigen Acetyl-Transferase
   Acetyl-CoA + Undecaprenyl diphosphate galactose-rhamnose-mannose-abequose → CoA + Undecaprenyl diphosphate galactose-rhamnose-mannose-abequose-acetyl  (cytosol)

99. Undecaprenyl-diphosphatase
   H2O + Undecaprenyl diphosphate → H+ + Phosphate + Undecaprenyl phosphate  (cytosol)
   Genes: WP_007023950.1

Genes: WP_007023663.1, WP_007024469.1, WP_007024837.1, WP_007025663.1, WP_040924450.1, WP_007023193.1, WP_007023914.1, WP_007026936.1, WP_084258566.1, WP_007023725.1, WP_007027154.1, WP_007023173.1, WP_007023996.1, WP_007024839.1, WP_007026577.1, WP_007027081.1, WP_007023513.1, WP_007025152.1, WP_007023242.1, WP_028662686.1, WP_040924685.1, WP_026455632.1, WP_007026428.1, WP_084258238.1, WP_007026524.1, WP_007024218.1, WP_007026235.1, WP_007023601.1, WP_007023689.1, WP_007026234.1, WP_007026253.1, WP_007026304.1, WP_007026522.1, WP_007023374.1, WP_007027482.1, WP_007024394.1, WP_007023950.1, WP_007023600.1, WP_007023979.1, WP_007026547.1, WP_007026523.1

Subsystem: Cell Envelope Biosynthesis